SEMA4D
Organism: Homo sapiens
Modification: phosphorylation
Evidence: text mining, prediction, high-throughput screens or automatic expansion of pathway diagrams; not curated as such by hand; the effect may be indirect
Protein name: Semaphorin-4D

Proteins and sites reported downstream:
1. ERBB2: Tyr1112 [REACH, RLIMS-P; PMID 15210733]; Tyr1139 [RLIMS-P; PMID 15210733]; Tyr1248 [RLIMS-P; PMID 15210733]